L-alanine degradation via dehydrogenase pathway in Paenarthrobacter nitroguajacolicus

Class: Amino-acid degradation. Proteins placed by automatic annotation (unreviewed entries).

Sub-pathway: NH(3) and pyruvate from L-alanine
Step 1 of 1: alanine dehydrogenase (EC 1.4.1.1). Genes: ald (FQP90_17105, A0A558GT99)
  L-alanine + NAD(+) + H2O = pyruvate + NH4(+) + NADH + H(+) [RHEA:18405]
